Phospholipid metabolism in Legionella parisiensis

Class: Lipid metabolism. Proteins placed by automatic annotation (unreviewed entries).

Member: acyl phosphate:glycerol-3-phosphate acyltransferase (EC 2.3.1.275). Genes: plsY (lpari_00689, A0A1E5JUU7)
  an acyl phosphate + sn-glycerol 3-phosphate = a 1-acyl-sn-glycero-3-phosphate + phosphate [RHEA:34075]
Member: phosphate acyltransferase (EC 2.3.1.274). Genes: plsX (lpari_00615, A0A1E5JV12)
  a fatty acyl-[ACP] + phosphate = an acyl phosphate + holo-[ACP] [RHEA:42292]
